Organism: Schaalia dentiphila ATCC 17982. Proteins placed by automatic annotation (unreviewed entries).

Sub-pathway: CoA from (R)-pantothenate
Step 1 of 5: pantothenate kinase (EC 2.7.1.33). Genes: coaA (ACTODO_00302, A7B9K0)
  (R)-pantothenate + ATP = (R)-4'-phosphopantothenate + ADP + H(+) [RHEA:16373]
Step 3 of 5: phosphopantothenoylcysteine decarboxylase (EC 4.1.1.36); phosphopantothenate--cysteine ligase (CTP) (EC 6.3.2.5). Genes: coaBC (ACTODO_01295, A7BCB6)
  N-[(R)-4-phosphopantothenoyl]-L-cysteine + H(+) = (R)-4'-phosphopantetheine + CO2 [RHEA:16793]
  (R)-4'-phosphopantothenate + L-cysteine + CTP = N-[(R)-4-phosphopantothenoyl]-L-cysteine + CMP + diphosphate + H(+) [RHEA:19397]
Step 4 of 5: pantetheine-phosphate adenylyltransferase (EC 2.7.7.3). Genes: coaD (ACTODO_01527, A7BCZ0)
  (R)-4'-phosphopantetheine + ATP + H(+) = 3'-dephospho-CoA + diphosphate [RHEA:19801]
Step 5 of 5: dephospho-CoA kinase (EC 2.7.1.24). Genes: coaE (ACTODO_01359, A7BCH9)
  3'-dephospho-CoA + ATP = ADP + CoA + H(+) [RHEA:18245]

Pathway: coenzyme A biosynthesis (cofactor biosynthesis) in Schaalia dentiphila ATCC 17982.
